Organism: Aeoliella mucimassa Pan181, genome GCF_007748035.1 (Planctomycetota); 1 of 6 orthologous groups of one pathway present.

- RnfB, Na+-translocating ferredoxin:NAD+ oxidoreductase RNF, RnfB subunit (COG2878; EC 7.2.1.2): Pan181_RS19700 (WP_145249343.1, 854 aa)
  2 reduced [2Fe-2S]-[ferredoxin] + Na(+)(in) + NAD(+) + H(+) = 2 oxidized [2Fe-2S]-[ferredoxin] + Na(+)(out) + NADH
Not found in this genome: RnfA (COG4657), RnfC (COG4656), RnfD (COG4658), RnfE (COG4660), RnfG (COG4659)

Pathway or system: Na+-translocating Fd:NADH oxidoreductase.
